MapMan bin: protein > synthesis > ribosomal protein > eukaryotic > 40S subunit > S3
Species: Physcomitrium patens
Database: MapMan bin assignment (MapMan 3, cosmoss V1.6)
Identifier: 29.2.1.2.1.3
Parent bin: protein > synthesis > ribosomal protein > eukaryotic > 40S subunit

Genes assigned to this bin (6):
Pp1s29_222V6.1, Pp1s454_3V6.1, Pp1s136_175V6.1, Pp1s31_178V6.1, Pp1s127_74V6.1, Pp1s41_146V6.1
